S-adenosyl-L-methionine biosynthesis in Besnoitia besnoiti

Class: Amino-acid biosynthesis. Proteins placed by automatic annotation (unreviewed entries).

Sub-pathway: S-adenosyl-L-methionine from L-methionine
Step 1 of 1: methionine adenosyltransferase (EC 2.5.1.6). Genes: BESB_045400 (A0A2A9MCY6)
  L-methionine + ATP + H2O = S-adenosyl-L-methionine + phosphate + diphosphate [RHEA:21080]
